Ligand: TGFBI
Organism: Callithrix jacchus

Receptors in cell-cell communication lists:
STAB1: listed by ConnectomeDB2025; inferred from the human pair; PMID 36325910
STAB2: listed by ConnectomeDB2025; inferred from the human pair; PMID 36325910